Pathway: Cortisol synthesis and secretion - Callithrix jacchus (white-tufted-ear marmoset)
KEGG pathway cjc04927
Organism: Callithrix jacchus (white-tufted-ear marmoset) (Eukaryotes > Animals > Mammals > Primates)
Projected from a reference pathway through KEGG orthologs, so not all of it need apply to this organism.
Class: Organismal Systems > Endocrine system

Cortisol is the main endogenous glucocorticoid, which affects a plethora of physiological functions, e.g., lipid and glucose metabolism, metabolic homeostasis and adaptation to stress. Cortisol production is primarily regulated by corticotropin (ACTH) in zona fasciculata. The stimulatory effect of ACTH on cortisol synthesis depends on cAMP dependent signaling, but also involves membrane depolarization and increased cytosolic Ca2+. Each of cAMP and Ca2+ induces the expression of StAR, stimulating intramitochondrial cholesterol transfer, as well as the steroidogenic enzymes in the pathway from cholesterol to cortisol (e.g., CHE, CYP17A1, CYP11B1).

Interactions and regulation (reference wiring, genes placed by orthology):
- MC2R binds MRAP.
- POMC activates MC2R.
- MC2R activates GNAS/103787209 [GNAS].
- GNAS/103787209 [GNAS] activates ADCY1 group (ADCY1, ADCY2, ADCY3, ADCY4, ADCY5, ADCY6, ADCY7, ADCY8, ADCY9).
- ADCY1 group activates 3',5'-Cyclic AMP.
- 3',5'-Cyclic AMP activates PRKACG group (PRKACG, PRKACA, PRKACB, 100407753 [PKA], 100408115 [PKA], 100409206 [PKA], 118151333 [PKA]).
- PRKACG group inhibits KCNK2.
- PRKACG group activates NR5A1, NR4A1, SP1, PBX1 and CREB1 group (CREB1, ATF2, ATF4, CREB3L3, CREB3L1, CREB3, CREB3L2, CREB3L4, CREB5, ATF6B).
- NR5A1 induces expression of CYP11B1, CYP17A1, STAR and NCEH1.
- KCNK2 indirectly activates CACNA1G/CACNA1H/CACNA1I.
- CREB1 group induces expression of STAR, CYP11B1, CYP17A1 and NCEH1.
- PBX1 induces expression of CYP11B1, CYP17A1, STAR and NCEH1.
- SP1 induces expression of CYP11B1, CYP17A1, STAR and NCEH1.
- NR4A1 induces expression of CYP11B1, CYP17A1, STAR and NCEH1.
- AGT activates AGTR1.
- AGTR1 activates GNAQ/GNA11.
- GNAQ/GNA11 activates PLCB2 group (PLCB2, PLCB3, PLCB1, PLCB4).
- GNAQ/GNA11 indirectly inhibits KCNK2.
- PLCB2 group activates D-myo-Inositol 1,4,5-trisphosphate.
- D-myo-Inositol 1,4,5-trisphosphate activates ITPR1/ITPR2/100390843 [ITPR3].
- NR0B1 inhibits NR5A1.
- Calcium cation inhibits KCNK2.

Genes:
- 100387484: 3 beta-hydroxysteroid dehydrogenase\/Delta 5-->4-isomerase type 1 [K00070; EC 1.1.1.145, 5.3.3.1]
- 100389654: 3 beta-hydroxysteroid dehydrogenase\/Delta 5-->4-isomerase type 1 [K00070; EC 1.1.1.145, 5.3.3.1]
- 100400416: 3 beta-hydroxysteroid dehydrogenase\/Delta 5-->4-isomerase type 1-like isoform X1 [K00070; EC 1.1.1.145, 5.3.3.1]
- 100405879: 3 beta-hydroxysteroid dehydrogenase\/Delta 5-->4-isomerase type 2-like isoform X1 [K00070; EC 1.1.1.145, 5.3.3.1]
- CYP11B1 (100415667): cytochrome P450 11B1, mitochondrial [K00497; EC 1.14.15.4]
- CYP11A1 (100389930): cholesterol side-chain cleavage enzyme, mitochondrial isoform X1 [K00498; EC 1.14.15.6]
- CYP17A1 (100400572): steroid 17-alpha-hydroxylase\/17,20 lyase precursor [K00512; EC 1.14.14.19, 1.14.14.32]
- CYP21A2 (100395918): steroid 21-hydroxylase isoform X2 [K00513; EC 1.14.14.16]
- AGTR1 (100406419): type-1 angiotensin II receptor [K04166]
- MC2R (100407128): adrenocorticotropic hormone receptor [K04200]
- PRKACG (100392123): LOW QUALITY PROTEIN: cAMP-dependent protein kinase catalytic subunit gamma [K04345; EC 2.7.11.11]
- PRKACA (100400737): LOW QUALITY PROTEIN: cAMP-dependent protein kinase catalytic subunit alpha [K04345; EC 2.7.11.11]
- PRKACB (100407692): cAMP-dependent protein kinase catalytic subunit beta isoform X1 [K04345; EC 2.7.11.11]
- 100407753: cAMP-dependent protein kinase catalytic subunit alpha [K04345; EC 2.7.11.11]
- 100408115: cAMP-dependent protein kinase catalytic subunit gamma-like [K04345; EC 2.7.11.11]
- 100409206: cAMP-dependent protein kinase catalytic subunit gamma-like [K04345; EC 2.7.11.11]
- 118151333: cAMP-dependent protein kinase catalytic subunit alpha-like [K04345; EC 2.7.11.11]
- ATF4 (100392193): cyclic AMP-dependent transcription factor ATF-4 [K04374]
- ATF2 (100414156): cyclic AMP-dependent transcription factor ATF-2 [K04450]
- NR4A1 (100392818): nuclear receptor subfamily 4 group A member 1 isoform X2 [K04465]
- GNAS (100408515): guanine nucleotide-binding protein G(s) subunit alpha isoforms XLas isoform X2 [K04632]
- 103787209: guanine nucleotide-binding protein G(s) subunit alpha [K04632]
- GNAQ (100403006): guanine nucleotide-binding protein G(q) subunit alpha isoform X2 [K04634]
- GNA11 (100386734): guanine nucleotide-binding protein subunit alpha-11 isoform X1 [K04635]
- SP1 (100407824): transcription factor Sp1 isoform X3 [K04684]
- CACNA1C (100406735): voltage-dependent L-type calcium channel subunit alpha-1C isoform X36 [K04850]
- CACNA1D (100397940): voltage-dependent L-type calcium channel subunit alpha-1D isoform X11 [K04851]
- CACNA1F (100386041): voltage-dependent L-type calcium channel subunit alpha-1F isoform X1 [K04853]
- CACNA1G (100415104): voltage-dependent T-type calcium channel subunit alpha-1G isoform X10 [K04854]
- CACNA1H (100408935): voltage-dependent T-type calcium channel subunit alpha-1H isoform X6 [K04855]
- CACNA1I (100401632): voltage-dependent T-type calcium channel subunit alpha-1I isoform X1 [K04856]
- CACNA1S (100390112): voltage-dependent L-type calcium channel subunit alpha-1S isoform X1 [K04857]
- KCNA4 (100398276): potassium voltage-gated channel Shaker-related subfamily A member 4 [K04877]
- KCNK2 (100400002): potassium channel subfamily K member 2 isoform X3 [K04913]
- KCNK3 (100407974): potassium channel subfamily K member 3 [K04914]
- ITPR1 (100385763): inositol 1,4,5-trisphosphate receptor type 1 [K04958]
- ITPR2 (118144170): inositol 1,4,5-trisphosphate receptor type 2 isoform X1 [K04959]
- 100390843: inositol 1,4,5-trisphosphate receptor type 3 isoform X1 [K04960]
- POMC (100414089): pro-opiomelanocortin [K05228]
- PLCB2 (100386921): 1-phosphatidylinositol 4,5-bisphosphate phosphodiesterase beta-2 isoform X1 [K05858; EC 3.1.4.11]
- PLCB3 (100400803): 1-phosphatidylinositol 4,5-bisphosphate phosphodiesterase beta-3 isoform X1 [K05858; EC 3.1.4.11]
- PLCB1 (100409716): 1-phosphatidylinositol 4,5-bisphosphate phosphodiesterase beta-1 isoform X1 [K05858; EC 3.1.4.11]
- PLCB4 (100410075): 1-phosphatidylinositol 4,5-bisphosphate phosphodiesterase beta-4 isoform X3 [K05858; EC 3.1.4.11]
- CREB1 (100407681): cyclic AMP-responsive element-binding protein 1 isoform X1 [K05870]
- ADCY1 (100394265): adenylate cyclase type 1 [K08041; EC 4.6.1.1]
- ADCY2 (100385658): adenylate cyclase type 2 [K08042; EC 4.6.1.1]
- ADCY3 (100415165): adenylate cyclase type 3 isoform X1 [K08043; EC 4.6.1.1]
- ADCY4 (100415141): adenylate cyclase type 4 isoform X1 [K08044; EC 4.6.1.1]
- ADCY5 (100412782): adenylate cyclase type 5 isoform X1 [K08045; EC 4.6.1.1]
- ADCY6 (100406617): adenylate cyclase type 6 isoform X1 [K08046; EC 4.6.1.1]
- ADCY7 (100404620): adenylate cyclase type 7 isoform X1 [K08047; EC 4.6.1.1]
- ADCY8 (100404484): adenylate cyclase type 8 isoform X1 [K08048; EC 4.6.1.1]
- ADCY9 (100405403): adenylate cyclase type 9 isoform X2 [K08049; EC 4.6.1.1]
- NR5A1 (100411842): steroidogenic factor 1 [K08560]
- NR0B1 (100405594): nuclear receptor subfamily 0 group B member 1 [K08562]
- CREB5 (100392579): cyclic AMP-responsive element-binding protein 5 isoform X6 [K09047]
- CREB3L3 (100394351): cyclic AMP-responsive element-binding protein 3-like protein 3 [K09048]
- CREB3L1 (100406635): cyclic AMP-responsive element-binding protein 3-like protein 1 isoform X1 [K09048]
- CREB3 (100408954): cyclic AMP-responsive element-binding protein 3 isoform X1 [K09048]
- CREB3L2 (100409637): cyclic AMP-responsive element-binding protein 3-like protein 2 isoform X1 [K09048]
- CREB3L4 (100411140): cyclic AMP-responsive element-binding protein 3-like protein 4 [K09048]
- ATF6B (100411862): cyclic AMP-dependent transcription factor ATF-6 beta isoform X1 [K09049]
- PBX1 (100387577): pre-B-cell leukemia transcription factor 1 isoform X1 [K09355]
- AGT (100389395): angiotensinogen precursor [K09821]
- LDLR (100385319): low-density lipoprotein receptor [K12473]
- SCARB1 (100389325): scavenger receptor class B member 1 isoform X1 [K13885]
- NCEH1 (100395412): neutral cholesterol ester hydrolase 1 isoform X1 [K14349; EC 3.1.1.-]
- ORAI1 (100400670): calcium release-activated calcium channel protein 1 [K16056]
- STAR (100387169): steroidogenic acute regulatory protein, mitochondrial [K16931]
- PDE8B (100386134): high affinity cAMP-specific and IBMX-insensitive 3',5'-cyclic phosphodiesterase 8B isoform X5 [K18437; EC 3.1.4.53]
- 100397885: high affinity cAMP-specific and IBMX-insensitive 3',5'-cyclic phosphodiesterase 8A isoform X1 [K18437; EC 3.1.4.53]
- 100413318: high affinity cAMP-specific and IBMX-insensitive 3',5'-cyclic phosphodiesterase 8A isoform X1 [K18437; EC 3.1.4.53]
- MRAP (100394221): melanocortin-2 receptor accessory protein [K22398]
